# Glycerophospholipid metabolism - Gimesia alba
KEGG pathway gaz00564
Organism: Gimesia alba (Prokaryotes > Bacteria > Planctomycetota > Gimesia)
Derived from the reference map by orthology, which does not show that the pathway is active here.
Only part of this genome's gene assignments is listed here.
Class: Metabolism > Lipid metabolism

Reactions:
* Phosphatidate => CDP-diacylglycerol. CTP + Phosphatidate <=> Diphosphate + CDP-diacylglycerol (R01799, EC 2.7.7.41). Catalysed by phosphatidate cytidylyltransferase: cdsA_1 (Pan241w_43200), cdsA_2 (Pan241w_46580).
* Diacylglycerylhomoserine => Diacylglyceryl-N,N,N-trimethylhomoserine. Diacylglycerylhomoserine + 3 S-Adenosyl-L-methionine <=> Diacylglyceryl-N,N,N-trimethylhomoserine + 3 S-Adenosyl-L-homocysteine (R09073). Catalysed by S-adenosylmethionine-diacylgycerolhomoserine-N-methlytransferase: ubiE_3 (Pan241w_27170).
* sn-Glycero-3-phosphocholine => sn-Glycerol 3-phosphate + Choline. sn-Glycero-3-phosphocholine + H2O <=> Choline + sn-Glycerol 3-phosphate (R01030, EC 3.1.4.46). Catalysed by glycerophosphoryl diester phosphodiesterase: ugpQ_1 (Pan241w_01550), ugpQ_2 (Pan241w_18490), glpQ1 (Pan241w_45800).
* sn-Glycerol 3-phosphate <=> Glycerone phosphate. sn-Glycerol 3-phosphate + NAD+ <=> Glycerone phosphate + NADH + H+ (R00842, EC 1.1.1.94). Catalysed by glycerol-3-phosphate dehydrogenase (NAD(P)+): gpsA (Pan241w_42980).
* sn-Glycerol 3-phosphate <=> Glycerone phosphate. sn-Glycerol 3-phosphate + NADP+ <=> Glycerone phosphate + NADPH + H+ (R00844, EC 1.1.1.94). Catalysed by glycerol-3-phosphate dehydrogenase (NAD(P)+): gpsA.
* sn-Glycerol 3-phosphate <=> Glycerone phosphate. sn-Glycerol 3-phosphate + FAD <=> Glycerone phosphate + FADH2 (R00848, EC 1.1.5.3). Catalysed by glycerol-3-phosphate dehydrogenase: glpD (Pan241w_34360).
* sn-Glycerol 3-phosphate => 1-Acyl-sn-glycerol 3-phosphate. Acyl phosphate + sn-Glycerol 3-phosphate <=> 1-Acyl-sn-glycerol 3-phosphate + Orthophosphate (R12241, EC 2.3.1.275). Catalysed by acyl phosphate:glycerol-3-phosphate acyltransferase: plsY (Pan241w_08540).
* sn-Glycero-3-phosphoethanolamine => Ethanolamine + sn-Glycerol 3-phosphate. sn-Glycero-3-phosphoethanolamine + H2O <=> Ethanolamine + sn-Glycerol 3-phosphate (R01470, EC 3.1.4.46). Catalysed by glycerophosphoryl diester phosphodiesterase: ugpQ_1, ugpQ_2, glpQ1.
* 2-Acyl-sn-glycero-3-phosphoethanolamine => Phosphatidylethanolamine. Acyl-[acyl-carrier protein] + 2-Acyl-sn-glycero-3-phosphoethanolamine <=> Acyl-carrier protein + Phosphatidylethanolamine (R04864, EC 2.3.1.40). Catalysed by acyl-[acyl-carrier-protein]-phospholipid O-acyltransferase / long-chain-fatty-acid--[acyl-carrier-protein] ligase: aas (Pan241w_15330).
* CDP-diacylglycerol => Phosphatidylglycerophosphate. CDP-diacylglycerol + sn-Glycerol 3-phosphate <=> CMP + Phosphatidylglycerophosphate (R01801, EC 2.7.8.5). Catalysed by CDP-diacylglycerol---glycerol-3-phosphate 3-phosphatidyltransferase: pgsA (Pan241w_29070).
* Phosphatidylglycerophosphate => Phosphatidylglycerol. Phosphatidylglycerophosphate + H2O <=> Phosphatidylglycerol + Orthophosphate (R02029, EC 3.1.3.27). Catalysed by phosphatidylglycerophosphatase A: pgpA (Pan241w_40580).
* Phosphatidylglycerol => Cardiolipin. 2 Phosphatidylglycerol <=> Cardiolipin + Glycerol (R07390, EC 2.7.8.-). Catalysed by cardiolipin synthase A/B: cls (Pan241w_19880), ywiE (Pan241w_34140).

Modules complete in this genome:
* Phosphatidylethanolamine (PE) biosynthesis, PA => PS => PE (M00093)
